D-ribose degradation in Nitratireductor pacificus pht-3B

Class: Carbohydrate metabolism. Proteins placed by automatic annotation (unreviewed entries).

Sub-pathway: D-ribose 5-phosphate from beta-D-ribopyranose
Step 2 of 2: ribokinase (EC 2.7.1.15). Genes: rbsK (NA2_04666, K2N7F5)
  D-ribose + ATP = D-ribose 5-phosphate + ADP + H(+) [RHEA:13697]
